# Cationic antimicrobial peptide (CAMP) resistance - Pseudomonas tensinigenes
KEGG pathway ptz01503
Organism: Pseudomonas tensinigenes (Prokaryotes > Bacteria > other Gammaproteobacteria > Pseudomonas)
Genes are placed on KEGG's reference pathway by orthology. The organism may not use every step.
Class: Human Diseases > Drug resistance: antimicrobial

Cationic antimicrobial peptides (CAMPs) play an important role in host defense against microbial infection and are key components of the innate immune response. These are found among all classes of life ranging from prokaryotes to humans. In addition to the natural peptides, thousands of synthetic variants have been produced. CAMPs weaken the integrity of the bacterial inner and outer membranes and subsequently kill bacterial cells. On the other hand, bacteria have developed a number of mechanisms against CAMPs. These resistance mechanisms include decreased affinity to CAMPs by substitution of anionic cell surface constituents with cationic molecules; biosynthesis and crosslinking of cell envelope components; external trapping mechanisms that bind or neutralize the CAMPs by direct secretion of proteins, or the release of CAMPs binding molecules from the host cell surface; membrane efflux pumps; and production of peptidases.

## Interactions and regulation (reference wiring, genes placed by orthology)
* Key: -> activation, -| inhibition, => induced expression, =| repressed expression, --- binding, -+- dissociation, ..> indirect effect, -/- lost interaction, ... state change.
* C18G peptide -> HU718_022795 [phoQ]
* HU718_022795 [phoQ] -> HU718_022800 [phoP]
* HU718_022800 [phoP] => arnB; arnC; arnA; HU718_015615 [arnD]; arnT; HU718_015625 [arnE]; arnF
* Polymyxin B (INN)/Colistin (INN) -> HU718_012220 [parS]
* HU718_012220 [parS] -> HU718_012215 [parR]
* HU718_012215 [parR] => arnB; arnC; arnA; HU718_015615 [arnD]; arnT; HU718_015625 [arnE]; arnF
* HU718_012280 [prtC]/HU718_014770 [prtC] -| LL-37
* HU718_008610 [cpxR] => HU718_000745 [amiABC]/HU718_003635 [amiABC]; HU718_021660 [ldtA_B_C_E]; HU718_007995 [degP]; HU718_001330 [dsbA]; HU718_008315 [PPIA]
* HU718_007595 [acrA]/HU718_014275 [acrA]/HU718_024265 [acrA] --- emhB/HU718_014270 [acrB]/HU718_024270 [acrB]
* the complex of HU718_007595 [acrA]/HU718_014275 [acrA]/HU718_024265 [acrA] + emhB/HU718_014270 [acrB]/HU718_024270 [acrB] --- HU718_003480 [tolC]
* lpxA -> KDO2-lipid A

## Genes
* HU718_022795: HAMP domain-containing protein [K07637; EC 2.7.13.3]
* HU718_022800: response regulator transcription factor [K07660]
* HU718_012220: HAMP domain-containing protein [K18072; EC 2.7.13.3]
* HU718_012215: response regulator [K18073]
* arnB (HU718_015600): UDP-4-amino-4-deoxy-L-arabinose aminotransferase [K07806; EC 2.6.1.87]
* arnC (HU718_015605): undecaprenyl-phosphate 4-deoxy-4-formamido-L-arabinose transferase [K10012; EC 2.4.2.53]
* arnA (HU718_015610): bifunctional UDP-4-amino-4-deoxy-L-arabinose formyltransferase/UDP-glucuronic acid oxidase ArnA [K10011; EC 2.1.2.13, 1.1.1.305]
* HU718_015615: 4-deoxy-4-formamido-L-arabinose-phosphoundecaprenol deformylase [K13014; EC 3.5.1.-]
* arnT (HU718_015620): lipid IV(A) 4-amino-4-deoxy-L-arabinosyltransferase [K07264; EC 2.4.2.43]
* HU718_015625: EamA family transporter [K12962]
* arnF (HU718_015630): 4-amino-4-deoxy-L-arabinose-phosphoundecaprenol flippase subunit ArnF [K12963]
* HU718_008100: phosphoethanolamine--lipid
* HU718_012280: serralysin family metalloprotease [K01406; EC 3.4.24.40]
* HU718_014770: serralysin family metalloprotease [K01406; EC 3.4.24.40]
* HU718_008610: response regulator transcription factor [K07662]
* HU718_000745: N-acetylmuramoyl-L-alanine amidase [K01448; EC 3.5.1.28]
* HU718_003635: N-acetylmuramoyl-L-alanine amidase [K01448; EC 3.5.1.28]
* HU718_021660: L,D-transpeptidase family protein [K19236]
* HU718_007995: DegQ family serine endoprotease [K04771; EC 3.4.21.107]
* HU718_001330: thiol:disulfide interchange protein DsbA/DsbL [K03673; EC 1.8.4.15]
* HU718_008315: peptidylprolyl isomerase [K03767; EC 5.2.1.8]
* HU718_007595: efflux RND transporter periplasmic adaptor subunit [K03585]
* HU718_014275: efflux RND transporter periplasmic adaptor subunit [K03585]
* HU718_024265: efflux RND transporter periplasmic adaptor subunit [K03585]
* emhB (HU718_007590): efflux RND transporter permease subunit EmhB [K18138]
* HU718_014270: multidrug efflux RND transporter permease subunit [K18138]
* HU718_024270: multidrug efflux RND transporter permease subunit [K18138]
* HU718_003480: TolC family outer membrane protein [K12340]
* lpxA (HU718_006685): acyl-ACP--UDP-N-acetylglucosamine O-acyltransferase [K00677; EC 2.3.1.129]
* mprF (HU718_007135): bifunctional lysylphosphatidylglycerol flippase/synthetase MprF [K14205; EC 2.3.2.3]
